MapMan bin: Coenzyme metabolism > coenzyme A biosynthesis > pantothenate biosynthesis > pantoate:beta-alanine ligase
Species: Micromonas commoda
Database: MapMan bin assignment (PLAZA 5.0)
Identifier: 7.4.1.2
Parent bin: Coenzyme metabolism > coenzyme A biosynthesis > pantothenate biosynthesis

Genes assigned to this bin (1):
- MCO10G244
